Organism: Auraticoccus cholistanensis. Proteins placed by automatic annotation (unreviewed entries).

Member: diacylglycerol O-acyltransferase (EC 2.3.1.20). Genes: GC722_15470 (A0A6A9V1H2)
  an acyl-CoA + a 1,2-diacyl-sn-glycerol = a triacyl-sn-glycerol + CoA [RHEA:10868]

Pathway: triacylglycerol biosynthesis (glycerolipid metabolism) in Auraticoccus cholistanensis.
